Lyases: carbon-sulfur lyases (EC 4.4) in the metabolic network seed_Seed177416_3 of Francisella tularensis subsp. tularensis (strain SCHU S4 / Schu 4)

- (R)-S-Lactoylglutathione methylglyoxal-lyase (isomerizing) (rxn01834): (R)-S-lactoylglutathione <=> methylglyoxal + glutathione [cytoplasm]. Genes: peg.1329. EC 4.4.1.5
- L-cystathionine cysteine-lyase (deaminating; 2-oxobutanoate-forming) (rxn00742): D-cystathionine + H2O => 2-oxobutanoate + NH4(+) + L-cysteine [cytoplasm]. EC 4.4.1.1
